Organism: Solanum melongena
Source: EggplantCyc enzyme list, placed on PMN pathways by enzyme name (computationally predicted pathway/genome database)

Reactions in order:
1. 2 siderophore-bound Fe(III) + NADH => 2 siderophore-bound Fe(II) + NAD+ + H+ (EC 1.16.1.7)
   enzyme: ferric-chelate reductase (NADH), encoded by SME2.5_13293.1_G00001.1, SME2.5_03223.1_G00003.1, SME2.5_03223.1_G00004.1, SME2.5_03223.1_G00005.1, SME2.5_00216.1_G00023.1, SME2.5_03678.1_G00012.1
2. a siderophore-bound Fe(II) + H+ => a siderophore + Fe2+ (spontaneous)
3. 2 Fe2+ [out] => 2 Fe2+ [in] (location: extracellular space to cytosol)
   enzyme: iron regulated transporter, encoded by SME2.5_03527.1_G00004.1, SME2.5_03527.1_G00005.1, SME2.5_01192.1_G00002.1

Genes (9): SME2.5_13293.1_G00001.1, SME2.5_03223.1_G00003.1, SME2.5_03223.1_G00004.1, SME2.5_03223.1_G00005.1, SME2.5_00216.1_G00023.1, SME2.5_03678.1_G00012.1, SME2.5_03527.1_G00004.1, SME2.5_03527.1_G00005.1, SME2.5_01192.1_G00002.1

This is the pathway iron reduction and absorption

Identifier: PWY-5934
Synonyms: Fe(III)-reduction; Fe(II) transport; Fe(III)-chelation and Fe(II) transport; strategy I iron uptake
Pathway class: Iron Metabolism
Evidence in the reference record: experimental
References: PMID 10067892, 11389759, 12084823

Summary (from the reference record of this pathway):
Iron deficiency effects all aspects of plant development especially photosynthesis, respiration, and growth processes. Though abundant in soil iron is frequently in an insoluble form and consequently plants have evolved several tightly regulated strategies to absorb this vital micronutrient. Chelation of Fe3+ by secreted molecules from the plant roots is one such strategy [PMID 17449639]. Under low Fe conditions an iron chelate reductase is induced wich reduce the Fe3+ to Fe2+. This is then taken into the plant by Fe-regulated transporters in the roots, this mechanism is wide spread in non graminaceous plants.
